Photosynthesis > photophosphorylation > photosystem II > assembly > regulatory protein (Psb28)
Coffea canephora, MapMan bin assignment (PLAZA 5.0)

Identifier: 1.1.1.3.9
Parent bin: Photosynthesis > photophosphorylation > photosystem II > assembly

Genes assigned to this bin (1):
- Cc01_g17770
